Protein modification > acetylation > NatC N-terminal acetylase complex
Helianthus annuus, MapMan bin assignment (PLAZA 5.0)

Identifier: 18.2.3
Parent bin: Protein modification > acetylation
Child terms with annotated genes: Protein modification > acetylation > NatC N-terminal acetylase complex > catalytic component NAA30 (1); Protein modification > acetylation > NatC N-terminal acetylase complex > auxiliary component NAA35 (1)

Protein modification > acetylation > NatC N-terminal acetylase complex > catalytic component NAA30 (1):
- HanXRQChr17g0550981

Protein modification > acetylation > NatC N-terminal acetylase complex > auxiliary component NAA35 (1):
- HanXRQChr05g0143851
